# Vitamin B6 metabolism - Acropora millepora
KEGG pathway amil00750
Organism: Acropora millepora (Eukaryotes > Animals > other Eumetazoa > Cnidarians)
Projected from a reference pathway through KEGG orthologs, so not all of it need apply to this organism.
Class: Metabolism > Metabolism of cofactors and vitamins

Reactions
2-Oxo-3-hydroxy-4-phosphobutanoate <=> O-Phospho-4-hydroxy-L-threonine. O-Phospho-4-hydroxy-L-threonine + 2-Oxoglutarate <=> 2-Oxo-3-hydroxy-4-phosphobutanoate + L-Glutamate (R05085, EC 2.6.1.52). Catalysed by phosphoserine aminotransferase: 114967881.
Pyridoxine phosphate => Pyridoxal phosphate. Pyridoxine phosphate + Oxygen <=> Hydrogen peroxide + Pyridoxal phosphate (R00278, EC 1.4.3.5). Catalysed by pyridoxamine 5'-phosphate oxidase: 114951460, 114951466.
D-Ribose 5-phosphate + D-Glyceraldehyde 3-phosphate + L-Glutamine => Pyridoxal phosphate. D-Ribose 5-phosphate + D-Glyceraldehyde 3-phosphate + L-Glutamine <=> Pyridoxal phosphate + L-Glutamate + 3 H2O + Orthophosphate (R10089, EC 4.3.3.6). Catalysed by pyridoxal 5'-phosphate synthase pdxS subunit: 114960843; pyridoxal 5'-phosphate synthase pdxT subunit: 114960865.
Pyridoxal => Pyridoxal phosphate. ATP + Pyridoxal <=> ADP + Pyridoxal phosphate (R00174, EC 2.7.1.35). Catalysed by pyridoxine kinase: 114959639.
Pyridoxal phosphate => Pyridoxal. Pyridoxal phosphate + H2O <=> Pyridoxal + Orthophosphate (R00173, EC 3.1.3.74). Catalysed by pyridoxal phosphate phosphatase PHOSPHO2: 114958750.
Pyridoxine <=> Pyridoxal. Pyridoxine + Oxygen <=> Pyridoxal + Hydrogen peroxide (R01711, EC 1.4.3.5). Catalysed by pyridoxamine 5'-phosphate oxidase: 114951460, 114951466.
Pyridoxine => Pyridoxine phosphate. ATP + Pyridoxine <=> ADP + Pyridoxine phosphate (R01909, EC 2.7.1.35). Catalysed by pyridoxine kinase: 114959639.
Pyridoxine phosphate => Pyridoxine. Pyridoxine + Orthophosphate <=> Pyridoxine phosphate + H2O (R01911, EC 3.1.3.74). Catalysed by pyridoxal phosphate phosphatase PHOSPHO2: 114958750.
Pyridoxamine phosphate => Pyridoxal phosphate. Pyridoxamine phosphate + H2O + Oxygen <=> Pyridoxal phosphate + Ammonia + Hydrogen peroxide (R00277, EC 1.4.3.5). Catalysed by pyridoxamine 5'-phosphate oxidase: 114951460, 114951466.
Pyridoxamine <=> Pyridoxal. Pyridoxamine + H2O + Oxygen <=> Pyridoxal + Ammonia + Hydrogen peroxide (R01710, EC 1.4.3.5). Catalysed by pyridoxamine 5'-phosphate oxidase: 114951460, 114951466.
Pyridoxamine => Pyridoxamine phosphate. ATP + Pyridoxamine <=> ADP + Pyridoxamine phosphate (R02493, EC 2.7.1.35). Catalysed by pyridoxine kinase: 114959639.
Pyridoxamine phosphate => Pyridoxamine. Pyridoxamine + Orthophosphate <=> Pyridoxamine phosphate + H2O (R02494, EC 3.1.3.74). Catalysed by pyridoxal phosphate phosphatase PHOSPHO2: 114958750.

Modules complete in this genome
Pyridoxal phosphate biosynthesis, R5P + glyceraldehyde-3P + glutamine => pyridoxal-P (M00916)
